Glycerophospholipid metabolism in Fusobacterium varium ATCC 27725 (part 2 of 2)
Subsystem of AGORA2 Fusobacterium varium ATCC 27725, a genome-scale metabolic model of Fusobacterium varium ATCC 27725, version 2.01. It holds 180 reactions and 21 genes.

95. anteisoheptadecanoyl-Phosphatidylglycerophosphate phosphohydrolase (PGPPAI17), EC 3.1.3.27
   H2O + Phosphatidylglycerophosphate (14-methyl-hexadecanoyl, anteiso-C17) → Phosphatidylglycerol (14-methyl-hexadecanoyl, anteiso-C17) + phosphate  (cytosol)
   Genes: 469618.3.peg.2838

96. anteisoheptadecanoyl-CDPdiacylglycerol-serine O-phosphatidyltransferase (PSSAAI17), EC 2.7.8.8
   CDP-1,2-dianteisoheptadecanoylglycerol (14-methyl-hexadecanoyl, anteiso-C17) + L-serine → CMP + H+ + Phosphatidylserine (14-methyl-hexadecanoyl, anteiso-C17)  (cytosol)
   Genes: 469618.3.peg.1942

97. anteisoheptadecanoyl-phosphatidylserine decarboxylase (PSDAI17), EC 4.1.1.65
   H+ + Phosphatidylserine (14-methyl-hexadecanoyl, anteiso-C17) → CO2 + Phosphatidylethanolamine (14-methyl-hexadecanoyl, anteiso-C17)  (cytosol)
   Genes: 469618.3.peg.274

98. isotetradecanoyl-glycerol-3-phosphate O-acyltransferase (G3PATI14), EC 2.3.1.15
   Glycerol 3-phosphate + H+ + fa1coa,Iso-C14:0 CoA Isotetradecanoyl-CoA → 1-isotetradecanoyl-sn-glycerol 3-phosphate (12-methyl-tridecanoyl, iso-C14) + CoA  (cytosol)
   Genes: 469618.3.peg.422 and 469618.3.peg.623

99. isotetradecanoyl-1-acylglycerol-3-phosphate O-acyltransferase (ACOAAGPATI14), EC 2.3.1.51
   1-isotetradecanoyl-sn-glycerol 3-phosphate (12-methyl-tridecanoyl, iso-C14) + fa1coa,Iso-C14:0 CoA Isotetradecanoyl-CoA → CoA + H+ + 1,2-diisotetradecanoyl-sn-glycerol 3-phosphate (12-methyl-tridecanoyl, iso-C14)  (cytosol)
   Genes: 469618.3.peg.1387

100. isotetradecanoyl-phosphatidate cytidylyltransferase (DASYNI14), EC 2.7.7.41
   CTP + H+ + 1,2-diisotetradecanoyl-sn-glycerol 3-phosphate (12-methyl-tridecanoyl, iso-C14) → CDP-1,2-diisotetradecanoylglycerol (12-methyl-tridecanoyl, iso-C14) + Diphosphate  (cytosol)
   Genes: 469618.3.peg.13

101. isotetradecanoyl-CDPdiacylglycerolsn-glycerol-3-phosphate 3-phosphatidyltransferase (PGSAI14), EC 2.7.8.5
   CDP-1,2-diisotetradecanoylglycerol (12-methyl-tridecanoyl, iso-C14) + Glycerol 3-phosphate → CMP + H+ + Phosphatidylglycerophosphate (12-methyltridecanoyl, iso-C14)  (cytosol)
   Genes: 469618.3.peg.2008

102. isotetradecanoyl-Phosphatidylglycerophosphate phosphohydrolase (PGPPI14), EC 3.1.3.27
   H2O + Phosphatidylglycerophosphate (12-methyltridecanoyl, iso-C14) → Phosphatidylglycerol (12-methyltridecanoyl, iso-C14) + phosphate  (cytosol)
   Genes: 469618.3.peg.2838

103. isotetradecanoyl-CDPdiacylglycerol-serine O-phosphatidyltransferase (PSSAI14), EC 2.7.8.8
   CDP-1,2-diisotetradecanoylglycerol (12-methyl-tridecanoyl, iso-C14) + L-serine → CMP + H+ + Phosphatidylserine (12-methyl-tridecanoyl, iso-C14)  (cytosol)
   Genes: 469618.3.peg.1942

104. isotetradecanoyl-phosphatidylserine decarboxylase (PSDI14), EC 4.1.1.65
   H+ + Phosphatidylserine (12-methyl-tridecanoyl, iso-C14) → CO2 + Phosphatidylethanolamine (12-methyl-tridecanoyl, iso-C14)  (cytosol)
   Genes: 469618.3.peg.274

105. isopentadecanoyl-glycerol-3-phosphate O-acyltransferase (G3PATI15), EC 2.3.1.15
   Glycerol 3-phosphate + H+ + fa3coa,Iso-C15:0 CoA Isopentadecanoyl-CoA → 1-isopentadecanoyl-sn-glycerol 3-phosphate (13-methyl-tetradecanoyl, iso-C15) + CoA  (cytosol)
   Genes: 469618.3.peg.422 and 469618.3.peg.623

106. isopentadecanoyl-1-acylglycerol-3-phosphate O-acyltransferase (ACOAAGPATI15), EC 2.3.1.51
   1-isopentadecanoyl-sn-glycerol 3-phosphate (13-methyl-tetradecanoyl, iso-C15) + fa3coa,Iso-C15:0 CoA Isopentadecanoyl-CoA → CoA + H+ + 1,2-diisopentadecanoyl-sn-glycerol 3-phosphate (13-methyl-tetradecanoyl, iso-C15)  (cytosol)
   Genes: 469618.3.peg.1387

107. isopentadecanoyl-phosphatidate cytidylyltransferase (DASYNI15), EC 2.7.7.41
   CTP + H+ + 1,2-diisopentadecanoyl-sn-glycerol 3-phosphate (13-methyl-tetradecanoyl, iso-C15) → CDP-1,2-diisopentadecanoylglycerol (13-methyl-tetradecanoyl, iso-C15) + Diphosphate  (cytosol)
   Genes: 469618.3.peg.13

108. isopentadecanoyl-CDPdiacylglycerolsn-glycerol-3-phosphate 3-phosphatidyltransferase (PGSAI15), EC 2.7.8.5
   CDP-1,2-diisopentadecanoylglycerol (13-methyl-tetradecanoyl, iso-C15) + Glycerol 3-phosphate → CMP + H+ + Phosphatidylglycerophosphate (13-methyltetradecanoyl, iso-C15)  (cytosol)
   Genes: 469618.3.peg.2008

109. isopentadecanoyl-Phosphatidylglycerophosphate phosphohydrolase (PGPPI15), EC 3.1.3.27
   H2O + Phosphatidylglycerophosphate (13-methyltetradecanoyl, iso-C15) → Phosphatidylglycerol (13-methyltetradecanoyl, iso-C15) + phosphate  (cytosol)
   Genes: 469618.3.peg.2838

110. isopentadecanoyl-CDPdiacylglycerol-serine O-phosphatidyltransferase (PSSAI15), EC 2.7.8.8
   CDP-1,2-diisopentadecanoylglycerol (13-methyl-tetradecanoyl, iso-C15) + L-serine → CMP + H+ + Phosphatidylserine (13-methyl-tetradecanoyl, iso-C15)  (cytosol)
   Genes: 469618.3.peg.1942

111. isopentadecanoyl-phosphatidylserine decarboxylase (PSDI15), EC 4.1.1.65
   H+ + Phosphatidylserine (13-methyl-tetradecanoyl, iso-C15) → CO2 + Phosphatidylethanolamine (13-methyl-tetradecanoyl, iso-C15)  (cytosol)
   Genes: 469618.3.peg.274

112. isohexadecanoyl-glycerol-3-phosphate O-acyltransferase (G3PATI16), EC 2.3.1.15
   Glycerol 3-phosphate + H+ + fa6coa,Iso-C16:0 CoA Isohexadecanoyl-CoA → 1-isohexadecanoyl-sn-glycerol 3-phosphate (14-methyl-pentadecanoyl, iso-C16) + CoA  (cytosol)
   Genes: 469618.3.peg.422 and 469618.3.peg.623

113. isohexadecanoyl-1-acylglycerol-3-phosphate O-acyltransferase (ACOAAGPATI16), EC 2.3.1.51
   1-isohexadecanoyl-sn-glycerol 3-phosphate (14-methyl-pentadecanoyl, iso-C16) + fa6coa,Iso-C16:0 CoA Isohexadecanoyl-CoA → CoA + H+ + 1,2-diisohexadecanoyl-sn-glycerol 3-phosphate (14-methyl-pentadecanoyl, iso-C16)  (cytosol)
   Genes: 469618.3.peg.1387

114. isohexadecanoyl-phosphatidate cytidylyltransferase (DASYNI16), EC 2.7.7.41
   CTP + H+ + 1,2-diisohexadecanoyl-sn-glycerol 3-phosphate (14-methyl-pentadecanoyl, iso-C16) → CDP-1,2-diisohexadecanoylglycerol (14-methyl-pentadecanoyl, iso-C16) + Diphosphate  (cytosol)
   Genes: 469618.3.peg.13

115. isohexadecanoyl-CDPdiacylglycerolsn-glycerol-3-phosphate 3-phosphatidyltransferase (PGSAI16), EC 2.7.8.5
   CDP-1,2-diisohexadecanoylglycerol (14-methyl-pentadecanoyl, iso-C16) + Glycerol 3-phosphate → CMP + H+ + Phosphatidylglycerophosphate (14-methylpentadecanoyl, iso-C16)  (cytosol)
   Genes: 469618.3.peg.2008

116. isohexadecanoyl-Phosphatidylglycerophosphate phosphohydrolase (PGPPI16), EC 3.1.3.27
   H2O + Phosphatidylglycerophosphate (14-methylpentadecanoyl, iso-C16) → Phosphatidylglycerol (14-methylpentadecanoyl, iso-C16) + phosphate  (cytosol)
   Genes: 469618.3.peg.2838

117. isohexadecanoyl-CDPdiacylglycerol-serine O-phosphatidyltransferase (PSSAI16), EC 2.7.8.8
   CDP-1,2-diisohexadecanoylglycerol (14-methyl-pentadecanoyl, iso-C16) + L-serine → CMP + H+ + Phosphatidylserine (14-methyl-pentadecanoyl, iso-C16)  (cytosol)
   Genes: 469618.3.peg.1942

118. isohexadecanoyl-phosphatidylserine decarboxylase (PSDI16), EC 4.1.1.65
   H+ + Phosphatidylserine (14-methyl-pentadecanoyl, iso-C16) → CO2 + Phosphatidylethanolamine (14-methyl-pentadecanoyl, iso-C16)  (cytosol)
   Genes: 469618.3.peg.274

119. isoheptadecanoyl-glycerol-3-phosphate O-acyltransferase (G3PATI17), EC 2.3.1.15
   Glycerol 3-phosphate + fa11coa, Iso-C17:0 CoA Isoheptadecanoyl-CoA → 1-isoheptadecanoyl-sn-glycerol 3-phosphate (15-methyl-hexadecanoyl, iso-C17) + CoA  (cytosol)
   Genes: 469618.3.peg.422 and 469618.3.peg.623

120. isoheptadecanoyl-1-acylglycerol-3-phosphate O-acyltransferase (ACOAAGPATI17), EC 2.3.1.51
   1-isoheptadecanoyl-sn-glycerol 3-phosphate (15-methyl-hexadecanoyl, iso-C17) + fa11coa, Iso-C17:0 CoA Isoheptadecanoyl-CoA → CoA + 1,2-diisoheptadecanoyl-sn-glycerol 3-phosphate (15-methyl-hexadecanoyl, iso-C17)  (cytosol)
   Genes: 469618.3.peg.1387

121. isoheptadecanoyl-phosphatidate cytidylyltransferase (DASYNI17), EC 2.7.7.41
   CTP + H+ + 1,2-diisoheptadecanoyl-sn-glycerol 3-phosphate (15-methyl-hexadecanoyl, iso-C17) → CDP-1,2-diisoheptadecanoylglycerol (15-methyl-hexadecanoyl, iso-C17) + Diphosphate  (cytosol)
   Genes: 469618.3.peg.13

122. isoheptadecanoyl-CDPdiacylglycerolsn-glycerol-3-phosphate 3-phosphatidyltransferase (PGSAI17), EC 2.7.8.5
   CDP-1,2-diisoheptadecanoylglycerol (15-methyl-hexadecanoyl, iso-C17) + Glycerol 3-phosphate → CMP + H+ + Phosphatidylglycerophosphate (15-methyl-hexadecanoyl, iso-C17)  (cytosol)
   Genes: 469618.3.peg.2008

123. isoheptadecanoyl-Phosphatidylglycerophosphate phosphohydrolase (PGPPI17), EC 3.1.3.27
   H2O + Phosphatidylglycerophosphate (15-methyl-hexadecanoyl, iso-C17) → Phosphatidylglycerol (15-methyl-hexadecanoyl, iso-C17) + phosphate  (cytosol)
   Genes: 469618.3.peg.2838

124. isoheptadecanoyl-CDPdiacylglycerol-serine O-phosphatidyltransferase (PSSAI17), EC 2.7.8.8
   CDP-1,2-diisoheptadecanoylglycerol (15-methyl-hexadecanoyl, iso-C17) + L-serine → CMP + H+ + Phosphatidylserine (15-methyl-hexadecanoyl, iso-C17)  (cytosol)
   Genes: 469618.3.peg.1942

125. isoheptadecanoyl-phosphatidylserine decarboxylase (PSDI17), EC 4.1.1.65
   H+ + Phosphatidylserine (15-methyl-hexadecanoyl, iso-C17) → CO2 + Phosphatidylethanolamine (15-methyl-hexadecanoyl, iso-C17)  (cytosol)
   Genes: 469618.3.peg.274

126. glycerol-3-phosphate dehydrogenase (NADP) (G3PD2), EC 1.1.1.94
   Glycerol 3-phosphate + NADP+ → Dihydroxyacetone phosphate + H+ + NADPH  (cytosol)
   Genes: 469618.3.peg.423

127. Phosphatidylserine syntase (n-C14:0) (PSSA140), EC 2.7.8.8
   CDP-1,2-ditetradecanoylglycerol + L-serine → CMP + H+ + phosphatidylserine (ditetradecanoyl, n-C14:0)  (cytosol)
   Genes: 469618.3.peg.1942

128. Phosphatidylserine decarboxylase (n-C14:0) (PSD140), EC 4.1.1.65
   H+ + phosphatidylserine (ditetradecanoyl, n-C14:0) → CO2 + phosphatidylethanolamine (ditetradecanoyl, n-C14:0)  (cytosol)
   Genes: 469618.3.peg.274

129. 6-carboxyhexanoate-CoA ligase (CHCOAL), EC 6.2.1.14
   ATP + CoA + Pimelate → AMP + Pimeloyl-CoA + Diphosphate  (cytosol)

130. diacylglycerol kinase (n-C12:0) (DAGK120), EC 2.7.1.107
   1,2-Diacyl-sn-glycerol (didodecanoyl, n-C12:0) + ATP → ADP + H+ + 1,2-didodecanoyl-sn-glycerol 3-phosphate  (cytosol)
   Genes: 469618.3.peg.963

131. diacylglycerol kinase (n-C14:0) (DAGK140), EC 2.7.1.107
   1,2-Diacyl-sn-glycerol (ditetradecanoyl, n-C14:0) + ATP → ADP + H+ + 1,2-ditetradecanoyl-sn-glycerol 3-phosphate  (cytosol)
   Genes: 469618.3.peg.963

132. diacylglycerol kinase (n-C14:1) (DAGK141), EC 2.7.1.107
   1,2-Diacyl-sn-glycerol (ditetradec-7-enoyl, n-C14:1) + ATP → ADP + H+ + 1,2-ditetradec-7-enoyl-sn-glycerol 3-phosphate  (cytosol)
   Genes: 469618.3.peg.963

133. diacylglycerol kinase (n-C16:0) (DAGK160), EC 2.7.1.107
   1,2-Diacyl-sn-glycerol (dihexadecanoyl, n-C16:0) + ATP → ADP + H+ + 1,2-dihexadecanoyl-sn-glycerol 3-phosphate  (cytosol)
   Genes: 469618.3.peg.963

134. diacylglycerol kinase (n-C16:1) (DAGK161), EC 2.7.1.107
   1,2-Diacyl-sn-glycerol (dihexadec-9-enoyl, n-C16:1) + ATP → ADP + H+ + 1,2-dihexadec-9-enoyl-sn-glycerol 3-phosphate  (cytosol)
   Genes: 469618.3.peg.963

135. diacylglycerol kinase (n-C18:0) (DAGK180), EC 2.7.1.107
   1,2-Diacyl-sn-glycerol (dioctadecanoyl, n-C18:0) + ATP → ADP + H+ + 1,2-dioctadecanoyl-sn-glycerol 3-phosphate  (cytosol)
   Genes: 469618.3.peg.963

136. diacylglycerol kinase (n-C18:1) (DAGK181), EC 2.7.1.107
   1,2-Diacyl-sn-glycerol (dioctadec-11-enoyl, n-C18:1) + ATP → ADP + H+ + 1,2-dioctadec-11-enoyl-sn-glycerol 3-phosphate  (cytosol)
   Genes: 469618.3.peg.963

137. Glycerophosphodiester Phosphodiesterase (Glycerophosphocholine) (GPDDA1), EC 3.1.4.2, 3.1.4.46
   sn-Glycero-3-phosphocholine + H2O → Choline + Glycerol 3-phosphate + H+  (cytosol)
   Genes: 469618.3.peg.2867

138. anteisoheptadecanoyl-Diacylglycerol kinase (IAHDGK), EC 2.7.1.107
   1,2-Dianteisoheptadecanoyl-sn-glycerol + ATP → ADP + H+ + 1,2-dianteisoheptadecanoyl-sn-glycerol 3-phosphate (14-methyl-hexadecanoyl, anteiso-C17)  (cytosol)
   Genes: 469618.3.peg.963

139. anteisopentadecanoyl-Diacylglycerol kinase (IAPDGK), EC 2.7.1.107
   1,2-Dianteisopentadecanoyl-sn-glycerol + ATP → ADP + H+ + 1,2-dianteisopentadecanoyl-sn-glycerol 3-phosphate (12-methyl-tetradecanoyl, anteiso-C15)  (cytosol)
   Genes: 469618.3.peg.963

140. isoheptadecanoyl-Diacylglycerol kinase (IHDGK), EC 2.7.1.107
   1,2-Diisoheptadecanoyl-sn-glycerol + ATP → ADP + H+ + 1,2-diisoheptadecanoyl-sn-glycerol 3-phosphate (15-methyl-hexadecanoyl, iso-C17)  (cytosol)
   Genes: 469618.3.peg.963

141. isohexadecanoyl-Diacylglycerol kinase (IHXDGK), EC 2.7.1.107
   1,2-Diisohexadecanoyl-sn-glycerol + ATP → ADP + H+ + 1,2-diisohexadecanoyl-sn-glycerol 3-phosphate (14-methyl-pentadecanoyl, iso-C16)  (cytosol)
   Genes: 469618.3.peg.963

142. isopentadecanoyl-Diacylglycerol kinase (IPDGK), EC 2.7.1.107
   1,2-Diisopentadecanoyl-sn-glycerol + ATP → ADP + H+ + 1,2-diisopentadecanoyl-sn-glycerol 3-phosphate (13-methyl-tetradecanoyl, iso-C15)  (cytosol)
   Genes: 469618.3.peg.963

143. isotetradecanoyl-Diacylglycerol kinase (ITDGK), EC 2.7.1.107
   1,2-Diisotetradecanoyl-sn-glycerol + ATP → ADP + H+ + 1,2-diisotetradecanoyl-sn-glycerol 3-phosphate (12-methyl-tridecanoyl, iso-C14)  (cytosol)
   Genes: 469618.3.peg.963

144. Lysophospholipase L1 (2-acylglycerophosphoethanolamine, n-C12:0) (LPLIPAL1E120), EC 3.1.1.5
   1-Acyl-sn-glycero-3-phosphoethanolamine (n-C12:0) + H2O → laurate + sn-Glycero-3-phosphoethanolamine + H+  (cytosol)
   Genes: 469618.3.peg.1592

145. Glycerophosphodiester phosphodiesterase (Glycerophosphoethanolamine) (GPDDA2), EC 3.1.4.46
   sn-Glycero-3-phosphoethanolamine + H2O → Ethanolamine + Glycerol 3-phosphate + H+  (cytosol)
   Genes: 469618.3.peg.2867

146. Lysophospholipase L1 (2-acylglycerophosphoethanolamine, n-C14:0) (LPLIPAL1E140), EC 3.1.1.5
   1-Acyl-sn-glycero-3-phosphoethanolamine (n-C14:0) + H2O → sn-Glycero-3-phosphoethanolamine + H+ + tetradecanoate (n-C14:0)  (cytosol)
   Genes: 469618.3.peg.1592

147. Lysophospholipase L1 (2-acylglycerophosphoethanolamine, n-C14:1) (LPLIPAL1E141), EC 3.1.1.5
   1-Acyl-sn-glycero-3-phosphoethanolamine (n-C14:1) + H2O → sn-Glycero-3-phosphoethanolamine + H+ + tetradecenoate (n-C14:1)  (cytosol)
   Genes: 469618.3.peg.1592

148. Lysophospholipase L1 (2-acylglycerophosphoethanolamine, n-C16:0) (LPLIPAL1E160), EC 3.1.1.5
   1-Acyl-sn-glycero-3-phosphoethanolamine (n-C16:0) + H2O → sn-Glycero-3-phosphoethanolamine + H+ + Hexadecanoate (n-C16:0)  (cytosol)
   Genes: 469618.3.peg.1592

149. Lysophospholipase L1 (2-acylglycerophosphoethanolamine, n-C16:1) (LPLIPAL1E161), EC 3.1.1.5
   1-Acyl-sn-glycero-3-phosphoethanolamine (n-C16:1) + H2O → sn-Glycero-3-phosphoethanolamine + H+ + Hexadecenoate (n-C16:1)  (cytosol)
   Genes: 469618.3.peg.1592

150. Lysophospholipase L1 (2-acylglycerophosphoethanolamine, n-C18:0) (LPLIPAL1E180), EC 3.1.1.5
   1-Acyl-sn-glycero-3-phosphoethanolamine (n-C18:0) + H2O → sn-Glycero-3-phosphoethanolamine + H+ + octadecanoate (n-C18:0)  (cytosol)
   Genes: 469618.3.peg.1592

151. Lysophospholipase L1 (2-acylglycerophosphoethanolamine, n-C18:1) (LPLIPAL1E181), EC 3.1.1.5
   1-Acyl-sn-glycero-3-phosphoethanolamine (n-C18:1) + H2O → sn-Glycero-3-phosphoethanolamine + H+ + octadecenoate (n-C18:1)  (cytosol)
   Genes: 469618.3.peg.1592

152. Lysophospholipase L1 (2-acylglycerophosphoglycerol, n-C12:0) (LPLIPAL1G120), EC 3.1.1.5
   1-Acyl-sn-glycero-3-phosphoglycerol (n-C12:0) + H2O → laurate + Glycerophosphoglycerol + H+  (cytosol)
   Genes: 469618.3.peg.1592

153. Glycerophosphodiester phosphodiesterase (Glycerophosphoglycerol) (GPDDA4), EC 3.1.4.46
   Glycerophosphoglycerol + H2O → Glycerol 3-phosphate + Glycerol + H+  (cytosol)
   Genes: 469618.3.peg.2867

154. Lysophospholipase L1 (2-acylglycerophosphoglycerol, n-C14:0) (LPLIPAL1G140), EC 3.1.1.5
   1-Acyl-sn-glycero-3-phosphoglycerol (n-C14:0) + H2O → Glycerophosphoglycerol + H+ + tetradecanoate (n-C14:0)  (cytosol)
   Genes: 469618.3.peg.1592

155. Lysophospholipase L1 (2-acylglycerophosphoglycerol, n-C14:1) (LPLIPAL1G141), EC 3.1.1.5
   1-Acyl-sn-glycero-3-phosphoglycerol (n-C14:1) + H2O → Glycerophosphoglycerol + H+ + tetradecenoate (n-C14:1)  (cytosol)
   Genes: 469618.3.peg.1592

156. Lysophospholipase L1 (2-acylglycerophosphoglycerol, n-C16:0) (LPLIPAL1G160), EC 3.1.1.5
   1-Acyl-sn-glycero-3-phosphoglycerol (n-C16:0) + H2O → Glycerophosphoglycerol + H+ + Hexadecanoate (n-C16:0)  (cytosol)
   Genes: 469618.3.peg.1592

157. Lysophospholipase L1 (2-acylglycerophosphoglycerol, n-C16:1) (LPLIPAL1G161), EC 3.1.1.5
   1-Acyl-sn-glycero-3-phosphoglycerol (n-C16:1) + H2O → Glycerophosphoglycerol + H+ + Hexadecenoate (n-C16:1)  (cytosol)
   Genes: 469618.3.peg.1592

158. Lysophospholipase L1 (2-acylglycerophosphoglycerol, n-C18:0) (LPLIPAL1G180), EC 3.1.1.5
   1-Acyl-sn-glycero-3-phosphoglycerol (n-C18:0) + H2O → Glycerophosphoglycerol + H+ + octadecanoate (n-C18:0)  (cytosol)
   Genes: 469618.3.peg.1592

159. Lysophospholipase L1 (2-acylglycerophosphoglycerol, n-C18:1) (LPLIPAL1G181), EC 3.1.1.5
   1-Acyl-sn-glycero-3-phosphoglycerol (n-C18:1) + H2O → Glycerophosphoglycerol + H+ + octadecenoate (n-C18:1)  (cytosol)
   Genes: 469618.3.peg.1592

160. Lysophospholipase L2 (2-acylglycerophosphotidate, n-C12:0) (LPLIPAL2A120), EC 3.1.1.5
   2-dodecanoyl-sn-glycerol 3-phosphate + H2O → laurate + Glycerol 3-phosphate + 2 H+  (cytosol)
   Genes: 469618.3.peg.1592

161. Lysophospholipase L2 (2-acylglycerophosphotidate, n-C14:0) (LPLIPAL2A140), EC 3.1.1.5
   2-tetradecanoyl-sn-glycerol 3-phosphate + H2O → Glycerol 3-phosphate + 2 H+ + tetradecanoate (n-C14:0)  (cytosol)
   Genes: 469618.3.peg.1592

162. Lysophospholipase L2 (2-acylglycerophosphotidate, n-C14:1) (LPLIPAL2A141), EC 3.1.1.5
   2-tetradec-7-enoyl-sn-glycerol 3-phosphate + H2O → Glycerol 3-phosphate + 2 H+ + tetradecenoate (n-C14:1)  (cytosol)
   Genes: 469618.3.peg.1592

163. Lysophospholipase L2 (2-acylglycerophosphotidate, n-C16:0) (LPLIPAL2A160), EC 3.1.1.5
   2-hexadecanoyl-sn-glycerol 3-phosphate + H2O → Glycerol 3-phosphate + 2 H+ + Hexadecanoate (n-C16:0)  (cytosol)
   Genes: 469618.3.peg.1592

164. Lysophospholipase L2 (2-acylglycerophosphotidate, n-C16:1) (LPLIPAL2A161), EC 3.1.1.5
   2-hexadec-9-enoyl-sn-glycerol 3-phosphate + H2O → Glycerol 3-phosphate + 2 H+ + Hexadecenoate (n-C16:1)  (cytosol)
   Genes: 469618.3.peg.1592

165. Lysophospholipase L2 (2-acylglycerophosphotidate, n-C18:0) (LPLIPAL2A180), EC 3.1.1.5
   2-octadecanoyl-sn-glycerol 3-phosphate + H2O → Glycerol 3-phosphate + 2 H+ + octadecanoate (n-C18:0)  (cytosol)
   Genes: 469618.3.peg.1592

166. Lysophospholipase L2 (2-acylglycerophosphotidate, n-C18:1) (LPLIPAL2A181), EC 3.1.1.5
   2-octadec-11-enoyl-sn-glycerol 3-phosphate + H2O → Glycerol 3-phosphate + 2 H+ + octadecenoate (n-C18:1)  (cytosol)
   Genes: 469618.3.peg.1592

167. Lysophospholipase L2 (2-acylglycerophosphoethanolamine, n-C12:0) (LPLIPAL2E120), EC 3.1.1.5
   2-Acyl-sn-glycero-3-phosphoethanolamine (n-C12:0) + H2O → laurate + sn-Glycero-3-phosphoethanolamine + H+  (cytosol)
   Genes: 469618.3.peg.1592

168. Lysophospholipase L2 (2-acylglycerophosphoethanolamine, n-C14:0) (LPLIPAL2E140), EC 3.1.1.5
   2-Acyl-sn-glycero-3-phosphoethanolamine (n-C14:0) + H2O → sn-Glycero-3-phosphoethanolamine + H+ + tetradecanoate (n-C14:0)  (cytosol)
   Genes: 469618.3.peg.1592

169. Lysophospholipase L2 (2-acylglycerophosphoethanolamine, n-C14:1) (LPLIPAL2E141), EC 3.1.1.5
   2-Acyl-sn-glycero-3-phosphoethanolamine (n-C14:1) + H2O → sn-Glycero-3-phosphoethanolamine + H+ + tetradecenoate (n-C14:1)  (cytosol)
   Genes: 469618.3.peg.1592

170. Lysophospholipase L2 (2-acylglycerophosphoethanolamine, n-C16:0) (LPLIPAL2E160), EC 3.1.1.5
   2-Acyl-sn-glycero-3-phosphoethanolamine (n-C16:0) + H2O → sn-Glycero-3-phosphoethanolamine + H+ + Hexadecanoate (n-C16:0)  (cytosol)
   Genes: 469618.3.peg.1592

171. Lysophospholipase L2 (2-acylglycerophosphoethanolamine, n-C16:1) (LPLIPAL2E161), EC 3.1.1.5
   2-Acyl-sn-glycero-3-phosphoethanolamine (n-C16:1) + H2O → sn-Glycero-3-phosphoethanolamine + H+ + Hexadecenoate (n-C16:1)  (cytosol)
   Genes: 469618.3.peg.1592

172. Lysophospholipase L2 (2-acylglycerophosphoethanolamine, n-C18:0) (LPLIPAL2E180), EC 3.1.1.5
   2-Acyl-sn-glycero-3-phosphoethanolamine (n-C18:0) + H2O → sn-Glycero-3-phosphoethanolamine + H+ + octadecanoate (n-C18:0)  (cytosol)
   Genes: 469618.3.peg.1592

173. Lysophospholipase L2 (2-acylglycerophosphoethanolamine, n-C18:1) (LPLIPAL2E181), EC 3.1.1.5
   2-Acyl-sn-glycero-3-phosphoethanolamine (n-C18:1) + H2O → sn-Glycero-3-phosphoethanolamine + H+ + octadecenoate (n-C18:1)  (cytosol)
   Genes: 469618.3.peg.1592

174. Lysophospholipase L2 (2-acylglycerophosphoglycerol, n-C12:0) (LPLIPAL2G120), EC 3.1.1.5
   2-Acyl-sn-glycero-3-phosphoglycerol (n-C12:0) + H2O → laurate + Glycerophosphoglycerol + H+  (cytosol)
   Genes: 469618.3.peg.1592

175. Lysophospholipase L2 (2-acylglycerophosphoglycerol, n-C14:0) (LPLIPAL2G140), EC 3.1.1.5
   2-Acyl-sn-glycero-3-phosphoglycerol (n-C14:0) + H2O → Glycerophosphoglycerol + H+ + tetradecanoate (n-C14:0)  (cytosol)
   Genes: 469618.3.peg.1592

176. Lysophospholipase L2 (2-acylglycerophosphoglycerol, n-C14:1) (LPLIPAL2G141), EC 3.1.1.5
   2-Acyl-sn-glycero-3-phosphoglycerol (n-C14:1) + H2O → Glycerophosphoglycerol + H+ + tetradecenoate (n-C14:1)  (cytosol)
   Genes: 469618.3.peg.1592

177. Lysophospholipase L2 (2-acylglycerophosphoglycerol, n-C16:0) (LPLIPAL2G160), EC 3.1.1.5
   2-Acyl-sn-glycero-3-phosphoglycerol (n-C16:0) + H2O → Glycerophosphoglycerol + H+ + Hexadecanoate (n-C16:0)  (cytosol)
   Genes: 469618.3.peg.1592

178. Lysophospholipase L2 (2-acylglycerophosphoglycerol, n-C16:1) (LPLIPAL2G161), EC 3.1.1.5
   2-Acyl-sn-glycero-3-phosphoglycerol (n-C16:1) + H2O → Glycerophosphoglycerol + H+ + Hexadecenoate (n-C16:1)  (cytosol)
   Genes: 469618.3.peg.1592

179. Lysophospholipase L2 (2-acylglycerophosphoglycerol, n-C18:0) (LPLIPAL2G180), EC 3.1.1.5
   2-Acyl-sn-glycero-3-phosphoglycerol (n-C18:0) + H2O → Glycerophosphoglycerol + H+ + octadecanoate (n-C18:0)  (cytosol)
   Genes: 469618.3.peg.1592

180. Lysophospholipase L2 (2-acylglycerophosphoglycerol, n-C18:1) (LPLIPAL2G181), EC 3.1.1.5
   2-Acyl-sn-glycero-3-phosphoglycerol (n-C18:1) + H2O → Glycerophosphoglycerol + H+ + octadecenoate (n-C18:1)  (cytosol)
   Genes: 469618.3.peg.1592